One subsystem of EMBL GEMs Rhodoblastus acidophilus DSM 137, a genome-scale metabolic model of Rhodoblastus acidophilus DSM 137: 20 reactions and 23 genes.
The model file names no subsystems; reactions are grouped by the subsystem or pathway that their identifiers have in BiGG, VMH, KEGG or MetaCyc, so a group may be only a fragment of its pathway.

reaction | equation | compartment | EC | gene rule | PMID
3-deoxy-D-arabino-heptulosonate 7-phosphate synthetase | D-Erythrose 4-phosphate + H2O + Phosphoenolpyruvate → 2-Dehydro-3-deoxy-D-arabino-heptonate 7-phosphate + Phosphate | cytosol | 2.5.1.54 | WP_088519220.1 | -
3-dehydroquinate synthase | 2-Dehydro-3-deoxy-D-arabino-heptonate 7-phosphate → 3-Dehydroquinate + Phosphate | cytosol | 4.2.3.4 | WP_088519925.1 | -
3-dehydroquinate dehydratase, irreversible | 3-Dehydroquinate → 3-Dehydroshikimate + H2O | cytosol | 4.2.1.10 | WP_088519486.1 | -
Shikimate dehydrogenase | 3-Dehydroshikimate + H+ + NADPH ⇌ NADP+ + Shikimate | cytosol | 1.1.1.282 | WP_088521157.1 | -
Shikimate kinase | ATP + Shikimate → ADP + H+ + Shikimate 5-phosphate | cytosol | 2.7.1.71 | - | -
3-phosphoshikimate 1-carboxyvinyltransferase | Phosphoenolpyruvate + Shikimate 5-phosphate ⇌ 5-O-(1-Carboxyvinyl)-3-phosphoshikimate + Phosphate | cytosol | 2.5.1.19 | WP_088520877.1 | -
Chorismate synthase | 5-O-(1-Carboxyvinyl)-3-phosphoshikimate → Chorismate + Phosphate | cytosol | 4.2.3.5 | WP_088522038.1 | -
Anthranilate synthase | Chorismate + L-Glutamine → Anthranilate + L-Glutamate + H+ + Pyruvate | cytosol | 4.1.3.27 | WP_088520781.1 or (WP_088519482.1 and WP_088520781.1) | -
Anthranilate phosphoribosyltransferase | Anthranilate + 5-Phospho-alpha-D-ribose 1-diphosphate → Diphosphate + N-(5-Phospho-D-ribosyl)anthranilate | cytosol | 2.4.2.18 | WP_088519243.1 or WP_088520608.1 or WP_088520781.1 | -
Phosphoribosylanthranilate isomerase (irreversible) | N-(5-Phospho-D-ribosyl)anthranilate → 1-(2-Carboxyphenylamino)-1-deoxy-D-ribulose 5-phosphate | cytosol | 5.3.1.24 | WP_088520896.1 | -
Indole-3-glycerol-phosphate synthase | 1-(2-Carboxyphenylamino)-1-deoxy-D-ribulose 5-phosphate + H+ → C'-(3-Indolyl)-glycerol 3-phosphate + CO2 + H2O | cytosol | 4.1.1.48 | WP_088520609.1 | -
Tryptophan synthase (indoleglycerol phosphate) | C'-(3-Indolyl)-glycerol 3-phosphate + L-Serine → Glyceraldehyde 3-phosphate + H2O + L-Tryptophan | cytosol | 4.2.1.20 | WP_088520894.1 and WP_088520895.1 | -
Tryptophan synthase (indoleglycerol phosphate) | C'-(3-Indolyl)-glycerol 3-phosphate → Glyceraldehyde 3-phosphate + Indole | cytosol | 4.2.1.20 | WP_088520894.1 | -
Tryptophan synthase (indole) | Indole + L-Serine → H2O + L-Tryptophan | cytosol | 4.2.1.20 | WP_088520895.1 | -
Phenylalanine transaminase | 2-Oxoglutarate + L-Phenylalanine ⇌ L-Glutamate + Phenylpyruvate | cytosol | 2.6.1.9 | WP_088518574.1 or WP_088520868.1 or WP_088521587.1 or WP_088521613.1 or WP_088522049.1 | -
Tyrosine transaminase | 2-Oxoglutarate + L-Tyrosine ⇌ 3-(4-Hydroxyphenyl)pyruvate + L-Glutamate | cytosol | 2.6.1.1, 2.6.1.5, 2.6.1.57 | WP_088518574.1 or WP_088520868.1 or WP_088521587.1 or WP_088521613.1 | -
Indolepyruvate ferredoxin oxidoreductase (hydroxyphenylpyvurate) | 3-(4-Hydroxyphenyl)pyruvate + CoA + Ferredoxin (oxidized form 4:2) ⇌ CO2 + H+ + 4 Hydroxyphenylacetyl CoA C29H42N7O18P3S + Ferredoxin (reduced form 4:2) | cytosol | - | - | -
Chorismate mutase | Chorismate → Prephenate | cytosol | 5.4.99.5 | WP_088519921.1 or WP_088521395.1 | -
Prephenate dehydrogenase | NAD+ + Prephenate → 3-(4-Hydroxyphenyl)pyruvate + CO2 + NADH | cytosol | 1.3.1.12 | WP_088519131.1 or WP_088520877.1 or WP_088521395.1 | -
Prephenate dehydratase | H+ + Prephenate → CO2 + H2O + Phenylpyruvate | cytosol | 4.2.1.91 | WP_088519921.1 or WP_088520801.1 | -

Subsystem: Tyrosine, Tryptophan, and Phenylalanine Metabolism